One subsystem of Haecon_GEMv0.0 (haecon-GEM), a genome-scale metabolic model of Haemonchus contortus: 110 reactions and 147 genes.

1. MAR08648, EC 3.1.1.3
   ecgonine-methyl ester + H2O → ecgonine + H+ + methanol  (endoplasmic reticulum)
   Genes: V3C99_017615

2. MAR01404
   8-peroxy-docosahexaenoate + H+ ⇌ DHA + O2-  (cytosol)
   Evidence: PMID 10694406

3. MAR01403
   7-peroxy-docosahexaenoate + H+ ⇌ DHA + O2-  (cytosol)
   Evidence: PMID 10694406

4. MAR01405
   DHA + O2- → 10-peroxy-docosahexaenoate + H+  (cytosol)
   Evidence: PMID 10694406

5. MAR01415
   10-peroxy-docosahexaenoate + ascorbate + O2 → 14-hydroperoxy-H4-neuroprostane + monodehydroascorbate  (cytosol)
   Evidence: PMID 12088281, 10694406

6. MAR01428
   14-hydroperoxy-H4-neuroprostane + ascorbate ⇌ 14-hydroxy-E4-neuroprostane + dehydroascorbic acid + H2O  (cytosol)
   Evidence: PMID 12088281, 10694406

7. MAR01420
   7-hydroperoxy-H4-neuroprostane + ascorbate ⇌ 7-hydroxy-E4-neuroprostane + dehydroascorbic acid + H2O  (cytosol)
   Evidence: PMID 10694406, 12088281

8. MAR01421
   7-hydroperoxy-H4-neuroprostane + ascorbate ⇌ 7-hydroxy-D4-neuroprostane + dehydroascorbic acid + H2O  (cytosol)
   Evidence: PMID 12088281, 10694406

9. MAR01422
   10-hydroperoxy-H4-neuroprostane + ascorbate ⇌ 10-hydroxy-E4-neuroprostane + dehydroascorbic acid + H2O  (cytosol)
   Evidence: PMID 12088281, 10694406

10. MAR01423
   10-hydroperoxy-H4-neuroprostane + ascorbate ⇌ 10-hydroxy-D4-neuroprostane + dehydroascorbic acid + H2O  (cytosol)
   Evidence: PMID 12088281, 10694406

11. MAR01424
   11-hydroperoxy-H4-neuroprostane + ascorbate ⇌ 11-hydroxy-E4-neuroprostane + dehydroascorbic acid + H2O  (cytosol)
   Evidence: PMID 10694406, 12088281

12. MAR01425
   11-hydroperoxy-H4-neuroprostane + ascorbate ⇌ 11-hydroxy-D4-neuroprostane + dehydroascorbic acid + H2O  (cytosol)
   Evidence: PMID 12088281, 10694406

13. MAR01426
   13-hydroperoxy-H4-neuroprostane + ascorbate ⇌ 13-hydroxy-E4-neuroprostane + dehydroascorbic acid + H2O  (cytosol)
   Evidence: PMID 12088281, 10694406

14. MAR01429
   14-hydroperoxy-H4-neuroprostane + ascorbate ⇌ 14-hydroxy-D4-neuroprostane + dehydroascorbic acid + H2O  (cytosol)
   Evidence: PMID 12088281, 10694406

15. MAR01432
   20-hydroperoxy-H4-neuroprostane + ascorbate ⇌ 20-hydroxy-D4-neuroprostane + dehydroascorbic acid + H2O  (cytosol)
   Evidence: PMID 12088281, 10694406

16. MAR01433
   20-hydroperoxy-H4-neuroprostane + ascorbate ⇌ 20-hydroxy-E4-neuroprostane + dehydroascorbic acid + H2O  (cytosol)
   Evidence: PMID 12088281, 10694406

17. [peptide]-glycine,ascorbate:oxygen oxidoreductase (2-hydroxylating), EC 1.14.17.3
   dehydroascorbic acid + H2O + peptidylamidoglycolate ⇌ ascorbate + O2 + peptidylglycine  (cytosol)
   Genes: V3C99_004813

18. MAR01406
   11-peroxy-docosahexaenoate + H+ ⇌ DHA + O2-  (cytosol)
   Evidence: PMID 10694406

19. MAR01407
   14-peroxy-docosahexaenoate + H+ ⇌ DHA + O2-  (cytosol)
   Evidence: PMID 10694406

20. MAR01408
   16-peroxy-docosahexaenoate + H+ ⇌ DHA + O2-  (cytosol)
   Evidence: PMID 10694406

21. MAR01409
   17-peroxy-docosahexaenoate + H+ ⇌ DHA + O2-  (cytosol)
   Evidence: PMID 10694406

22. MAR01410
   2 DHA + 3 O2 → 11-peroxy-docosahexaenoate + 4-hydroperoxy-H4-neuroprostane + H+  (cytosol)
   Evidence: PMID 12088281, 10694406

23. MAR01418
   4-hydroperoxy-H4-neuroprostane + 2 H+ ⇌ 4-hydroxy-D4-neuroprostane + H2O  (cytosol)
   Evidence: PMID 12088281, 10694406

24. MAR01419
   4-hydroperoxy-H4-neuroprostane + 2 H+ ⇌ 4-hydroxy-E4-neuroprostane + H2O  (cytosol)
   Evidence: PMID 12088281, 10694406

25. MAR01411
   2 DHA + 3 O2 → 11-peroxy-docosahexaenoate + 7-hydroperoxy-H4-neuroprostane + H+  (cytosol)
   Evidence: PMID 12088281, 10694406

26. MAR01412
   2 DHA + 3 O2 → 10-hydroperoxy-H4-neuroprostane + 14-peroxy-docosahexaenoate + H+  (cytosol)
   Evidence: PMID 12088281, 10694406

27. MAR01413
   2 DHA + 3 O2 → 11-hydroperoxy-H4-neuroprostane + 7-peroxy-docosahexaenoate + H+  (cytosol)
   Evidence: PMID 12088281, 10694406

28. MAR01414
   2 DHA + 3 O2 → 13-hydroperoxy-H4-neuroprostane + 17-peroxy-docosahexaenoate + H+  (cytosol)
   Evidence: PMID 12088281, 10694406

29. MAR01427
   13-hydroperoxy-H4-neuroprostane + 2 H+ ⇌ 13-hydroxy-D4-neuroprostane + H2O  (cytosol)
   Evidence: PMID 12088281, 10694406

30. MAR01416
   2 DHA + 3 O2 → 14-peroxy-docosahexaenoate + 17-hydroperoxy-H4-neuroprostane + H+  (cytosol)
   Evidence: PMID 12088281, 10694406

31. MAR01430
   17-hydroperoxy-H4-neuroprostane + 2 H+ ⇌ 17-hydroxy-E4-neuroprostane + H2O  (cytosol)
   Evidence: PMID 12088281, 10694406

32. MAR01431
   17-hydroperoxy-H4-neuroprostane + 2 H+ ⇌ 17-hydroxy-D4-neuroprostane + H2O  (cytosol)
   Evidence: PMID 12088281, 10694406

33. MAR01417
   2 DHA + 3 O2 → 16-peroxy-docosahexaenoate + 20-hydroperoxy-H4-neuroprostane + H+  (cytosol)
   Evidence: PMID 12088281, 10694406

34. MAR09466, EC 2.7.1.-
   1-deoxy-1-(N6-lysino)-D-fructose + ATP ⇌ ADP + fructoselysine-3-phosphate + H+  (cytosol)
   Genes: V3C99_007477 or V3C99_008847 or V3C99_017293
   Evidence: PMID 11016445

35. MAR09467, EC 2.7.1.-
   ADP + fructoseglycine-ketone-3-phosphate + H+ ⇌ ATP + fructoseglycine  (cytosol)
   Genes: V3C99_007477 or V3C99_008847 or V3C99_017293
   Evidence: PMID 11016445

36. L-iditol:NAD+ 2-oxidoreductase, EC 1.1.1.14
   H+ + L-sorbose + NADH ⇌ L-iditol + NAD+  (cytosol)
   Genes: V3C99_016930
   Evidence: PMID 6870831

37. MAR09473, EC 3.4.17.1, 3.4.17.5
   H2O + neuromedin N → leucine + neuromedin N(1-4)  (cytosol)
   Genes: V3C99_003985
   Evidence: PMID 1309362

38. MAR09477, EC 3.4.15.1
   H2O + N-acetyl-seryl-aspartyl-lysyl-proline → lysyl-proline + N-acetyl-seryl-aspartate  (cytosol)
   Genes: V3C99_017307
   Evidence: PMID 11244003

39. MAR09478, EC 3.4.15.-
   beta-casomorphin + H2O → beta-casomorphin (1-6) + isoleucine  (cytosol)
   Genes: V3C99_017307
   Evidence: PMID 10969042, 11815627

40. MAR09479, EC 3.4.15.-
   H2O + neocasomorphin → isoleucine + neocasomorphin (1-5)  (cytosol)
   Genes: V3C99_017307
   Evidence: PMID 10969042, 11815627

41. MAR09480, EC 3.4.15.-
   apelin-13 + H2O → apelin-(1-12) + phenylalanine  (cytosol)
   Genes: V3C99_017307
   Evidence: PMID 11815627, 10969042, 11384769

42. MAR09481, EC 3.4.21.39
   2 H2O + kinetensin → kinetensin 1-7 + leucine + phenylalanine  (cytosol)
   Genes: V3C99_002654
   Evidence: PMID 1800960

43. MAR09482, EC 3.4.17.1, 3.4.17.5
   H2O + kinetensin → kinetensin 1-8 + leucine  (cytosol)
   Genes: V3C99_003985
   Evidence: PMID 1800960

44. MAR09483, EC 3.4.21.59
   2 H2O + kinetensin → kinetensin 1-3 + kinetensin 4-8 + leucine  (extracellular)
   Genes: V3C99_002654
   Evidence: PMID 1800960

45. P1,P4-bis(5'-guanosyl)-tetraphosphate guanylylhydrolase, EC 3.6.1.17
   H2O + P1,P4-bis(5-guanosyl)-tetraphosphate → GMP + GTP + 2 H+  (cytosol)
   Genes: V3C99_009208

46. [1,4-(N-Acetyl-beta-D-glucosaminyl)]n glycanohydrolase, EC 3.2.1.14
   chitin + H2O → chitin(n-1) + N-acetylglucosamine  (cytosol)
   Genes: V3C99_017758

47. NAD+:poly(adenosine diphosphate D-ribose)ADP-D-ribosyltransferase, EC 2.4.2.30
   (ADP-D-ribosyl)n+1-acceptor + NAD+ ⇌ (ADP-D-ribosyl)n-acceptor + H+ + nicotinamide  (cytosol)
   Genes: V3C99_015302

48. Ubiquitin-C-terminal-thiolester hydrolase, EC 3.1.2.15
   H2O + ubiquitin C terminal thiolester → H+ + thiol + ubiquitin  (cytosol)
   Genes: V3C99_000785 or V3C99_003223 or V3C99_005874 or V3C99_009138 or V3C99_010148 or V3C99_010820 or V3C99_011145 or V3C99_017207

49. MAR09491, EC 6.3.2.19
   [protein]-L-lysine + ATP + ubiquitin → [protein]-N-ubiquityllysine + AMP + PPi  (cytosol)
   Genes: V3C99_000123 or V3C99_000156 or V3C99_000580 or V3C99_001249 or V3C99_001850 or V3C99_002064 or V3C99_002337 or V3C99_002448 or V3C99_002542 or V3C99_003065 or V3C99_003143 or V3C99_003559 or V3C99_003577 or V3C99_003715 or V3C99_004044 or V3C99_004117 or V3C99_004186 or V3C99_004955 or V3C99_004964 or V3C99_004992 or V3C99_005056 or V3C99_005160 or V3C99_006057 or V3C99_006170 or V3C99_006388 or V3C99_006454 or V3C99_006553 or V3C99_006613 or V3C99_006615 or V3C99_007090 or V3C99_007605 or V3C99_008572 or V3C99_008800 or V3C99_009399 or V3C99_009586 or V3C99_010325 or V3C99_010886 or V3C99_010892 or V3C99_011646 or V3C99_012104 or V3C99_012793 or V3C99_013070 or V3C99_013632 or V3C99_016089 or V3C99_016168 or V3C99_016398 or V3C99_017697 or V3C99_018781 or V3C99_019178

50. Peptidylproline cis-trans-isomerase, EC 5.2.1.8
   peptidylproline-(omega=0) ⇌ peptidylproline-(omega=180)  (cytosol)
   Genes: ((V3C99_007437 or V3C99_012446) and V3C99_008746 and V3C99_010186 and V3C99_012929) or V3C99_003218 or V3C99_004346 or V3C99_006211 or V3C99_009160 or V3C99_010197 or V3C99_010446 or V3C99_010856 or V3C99_011481 or V3C99_012446 or V3C99_013029 or V3C99_014162

51. [Myosin-light-chain]-phosphate phosphohydrolase, EC 3.1.3.53
   [myosin light chain]-phosphate + H2O → [myosin light chain] + H+ + Pi  (cytosol)

52. Acetyl-CoA:histone acetyltransferase, EC 2.3.1.48
   CoA + H+ + histone-N6-acetyl-L-lysine ⇌ acetyl-CoA + histone-L-lysine  (cytosol)
   Genes: V3C99_001014 or V3C99_002040 or V3C99_009614 or V3C99_010406 or V3C99_012047

53. P1,P3-bis(5'-adenosyl)-triphosphate adenylohydrolase, EC 3.6.1.29
   apppA + H2O → ADP + AMP + 2 H+  (cytosol)
   Genes: V3C99_008737

54. S-palmitoylprotein hydrolase, EC 3.1.2.22
   H2O + S-palmitoylprotein → [protein]-L-cysteine + H+ + palmitate  (cytosol)
   Genes: V3C99_003195

55. S-Adenosyl-L-methionine:protein-L-isoaspartate O-methyltransferase, EC 2.1.1.77
   [protein]-L-isoaspartate-methyl ester + H+ + SAH ⇌ [protein]-L-isoaspartate + SAM  (cytosol)
   Genes: V3C99_016533

56. NADPH:ferricytochrome oxidoreductase, EC 1.6.2.4
   2 ferrocytochrome C + H+ + NADP+ ⇌ 2 ferricytochrome C + NADPH  (cytosol)
   Genes: V3C99_002680

57. MAR09502, EC 3.4.21.26
   H2O + oxytocin → glycinamide + H+ + oxytocin 1-8  (cytosol)
   Genes: V3C99_017691

58. Polynucleotide 3'-phosphohydrolase, EC 3.1.3.32
   3-phosphopolynucleotide + H2O → Pi + polynucleotide  (cytosol)
   Genes: V3C99_009003

59. 5'-Phosphopolynucleotide 5'-phosphohydrolase, EC 3.1.3.33
   5-phosphopolynucleotide + H2O → Pi + polynucleotide  (cytosol)
   Genes: V3C99_015246

60. GTP:mRNA guanylyltransferase, EC 2.7.7.50
   (5)ppPur-mRNA + GTP → G(5)pppR-RNA + PPi  (cytosol)
   Genes: V3C99_015246

61. S-adenosyl-L-methionine:mRNA (guanine-N7-)-methyltransferase, EC 2.1.1.56
   G(5)pppR-RNA + SAM ⇌ m7G(5')pppR-RNA + SAH  (cytosol)
   Genes: V3C99_003146

62. S-adenosyl-L-methionine:5-(N7-methyl 5-triphosphoguanosine)-(purine-ribonucleotide)-[mRNA] 2-O-methyltransferase, EC 2.1.1.57
   H+ + m7G(5')pppRm-RNA (mRNA containing a 2'-O-methylpurine cap) + SAH ⇌ m7G(5')pppR-RNA + SAM  (cytosol)
   Genes: V3C99_013086

63. Tetradecanoyl-CoA:glycylpeptide N-tetradecanoyltransferase, EC 2.3.1.97
   CoA + N-tetradecanoylglycylpeptide ⇌ glycylpeptide + myristoyl-CoA  (cytosol)
   Genes: V3C99_002024

64. Nomega,Nomega'-dimethyl-L-arginine dimethylamidohydrolase, EC 3.5.3.18
   H2O + NG,NG-dimethyl-L-arginine → citrulline + dimethylamine  (cytosol)
   Genes: V3C99_017328

65. N,N,N-trimethylamine,NADPH:oxygen oxidoreductase (N-oxide-forming), EC 1.14.13.8
   NADPH + O2 + trimethylamine → H2O + NADP+ + trimethylamine-N-oxide  (cytosol)
   Genes: V3C99_014062

66. tRNA-guanosine34:queuine tRNA-D-ribosyltransferase, EC 2.4.2.29
   guanine + tRNA-queuine ⇌ queuine + tRNA-guanine  (cytosol)
   Genes: V3C99_009366

67. S-Adenosyl-L-methionine:tRNA guanine N2-methyltransferase, EC 2.1.1.214, 2.1.1.215, 2.1.1.216
   H+ + SAH + tRNA containing N2-methylguanine ⇌ SAM + tRNA-guanine  (cytosol)
   Genes: V3C99_008878 or V3C99_015968

68. S-adenosyl-L-methionine:tRNA 5-methylaminomethyl-2-thiouridine methyltransferase, EC 2.8.1.-
   H+ + SAH + tRNA containing 5-methylaminomethyl-2-thiouridylate ⇌ SAM + tRNA containing 5-aminomethyl-2-thiouridine  (cytosol)
   Genes: V3C99_010071

69. Aminoacyl-tRNA aminoacylhydrolase, EC 3.1.1.29
   H2O + N-substituted aminoacyl tRNA → N-substituted amino acid + tRNA  (cytosol)
   Genes: V3C99_003049 or V3C99_015170

70. delta2-isopentenyl-diphosphate:tRNA isopentenyltransferase, EC 2.5.1.75
   dimethylallyl-PP + tRNA → PPi + tRNA containing 6-isopentenyladenosine  (cytosol)
   Genes: V3C99_002301

71. tRNA-uridine uracilmutase, EC 5.4.99.12
   tRNA-pseudouridine ⇌ tRNA-uridine  (cytosol)
   Genes: V3C99_009671

72. N4-(beta-N-Acetyl-D-glucosaminyl)-L-asparagine amidohydrolase, EC 3.5.1.26
   H2O + N4-(acetyl-beta-D-glucosaminyl)asparagine → aspartate + H+ + N-acetyl-beta-D-glucosaminylamine  (cytosol)
   Genes: V3C99_005617

73. Peptide-L-aspartate,2-oxoglutarate:oxygen oxidoreductase (3-hydroxylating), EC 1.14.11.16
   AKG + O2 + peptide-L-aspartate → CO2 + peptide-3-hydroxy-L-aspartate + succinate  (cytosol)
   Genes: V3C99_002827 or V3C99_017153

74. Indole-3-acetamide amidohydrolase, EC 3.5.1.4
   (indol-3-yl)acetamide + H2O → H+ + indoleacetate + NH3  (cytosol)
   Genes: V3C99_003315

75. sn-Glycero-3-phospho-1-inositol inositolphosphohydrolase, EC 3.1.4.43
   H2O + sn-glycero-3-phospho-1-inositol → glycerol + H+ + inositol-1-phosphate  (cytosol)
   Genes: V3C99_000153

76. 1-(sn-glycero-3-phospho)-1D-myo-inositol glycerophosphohydrolase, EC 3.1.4.44
   H2O + sn-glycero-3-phospho-1-inositol → H+ + inositol + sn-glycerol-3-phosphate  (cytosol)
   Genes: V3C99_000022

77. L-arginyl-tRNA(Arg):protein arginyltransferase, EC 2.3.2.8
   H+ + L-arginyl-protein + tRNA(arg) ⇌ [protein] + L-arginyl-tRNA(arg)  (cytosol)
   Genes: V3C99_004839

78. L-Glutaminyl-peptide gamma-gluramyltransferase (cyclizing), EC 2.3.2.5
   L-glutaminyl-peptide → 5-oxoprolyl-peptide + NH3  (cytosol)
   Genes: V3C99_014667

79. RNA-3'-phosphate:RNA ligase (cyclizing, AMP-forming), EC 6.5.1.4
   ATP + RNA-3-terminal-phosphate → AMP + PPi + RNA-terminal-2,3-cyclic-phosphate  (cytosol)
   Genes: V3C99_011160

80. S-Adenosyl-L-methionine:2-(3-carboxy-3-aminopropyl)-L-histidine methyltransferase, EC 2.1.1.98
   H+ + peptide-2-[3-carboxy-3-(methylammonio)propyl]-L-histidine + SAH ⇌ peptide-2-(3-carboxy-3-aminopropyl)-L-histidine + SAM  (cytosol)
   Genes: V3C99_011273

81. [methionine synthase]-methylcob(I)alamin,S-adenosylhomocysteine:NADP+ oxidoreductase, EC 1.16.1.8
   2 [methionine synthase]-cob(II)alamin + NADPH + 2 SAM ⇌ 2 [methionine synthase]-methylcob(I)alamin + H+ + NADP+ + 2 SAH  (cytosol)
   Genes: V3C99_012834

82. diphospho-myo-inositol-polyphosphate diphosphohydrolase, EC 3.6.1.52
   diphospho-myo-inositol-polyphosphate + H2O → H+ + myo-inositol-polyphosphate + Pi  (cytosol)
   Genes: V3C99_005914

83. MAR09553, EC 1.14.11.4
   AKG + O2 + procollagen-L-lysine → CO2 + procollagen-5-hydroxy-L-lysine + succinate  (cytosol)
   Genes: V3C99_013298

84. (5R)-5-phosphooxy-L-lysine phosphate-lyase (deaminating, EC 4.2.3.134
   H2O + 5-Phosphonooxy-L-lysine → 2-aminoadipate 6-semialdehyde + H+ + NH3 + Pi  (cytosol)
   Genes: V3C99_007180

85. MAR09556, EC 3.2.1.23
   H2O + lactose-6-phosphate → lactose + Pi  (extracellular)
   Genes: V3C99_008085 and V3C99_017083
   Evidence: PMID 3109378

86. N-acetyl-L-glutamate-5-semialdehyde:NADP+ 5-oxidoreductase (phosphrylating), EC 1.2.1.41
   H+ + N-acetyl-L-glutamate-5-phosphate + NADPH → N-acetyl-L-glutamate 5-semialdehyde + NADP+ + Pi  (mitochondria)
   Genes: V3C99_017838

87. 2-phosphoglycolate phosphohydrolase, EC 3.1.3.18
   2-phosphoglycolate + H2O → glycolate + Pi  (cytosol)
   Genes: V3C99_016271

88. CTP:choline-phosphate cytidylyltransferase, EC 2.7.7.15
   CTP + H+ + N-trimethyl-2-aminoethylphosphonate → CMP-N-trimethyl-2-aminoethylphosphonate + PPi  (cytosol)
   Genes: V3C99_005448

89. CTP:ethanolamine-phosphate cytidylyltransferase, EC 2.7.7.14
   2-aminoethylphosphonate + CTP + H+ → CMP-2-aminoethylphosphonate + PPi  (cytosol)
   Genes: V3C99_017156

90. Aldehyde:NAD+ oxidoreductase, EC 1.2.1.3
   H2O + NAD+ + perillyl aldehyde → 2 H+ + NADH + perillic acid  (cytosol)
   Genes: V3C99_001141 or V3C99_001712 or V3C99_013685 or V3C99_016653

91. Aldehyde:NAD+ oxidoreductase, EC 1.2.1.4, 1.2.1.5
   H2O + NAD+ + perillyl aldehyde → 2 H+ + NADH + perillic acid  (mitochondria)
   Genes: V3C99_001712 or V3C99_013685

92. trans-2-Methyl-5-isopropylhexa-2,5-dienoyl-CoA hydro-lyase, EC 4.2.1.18
   H2O + trans-2-methyl-5-isopropylhexa-2,5-dienoyl-CoA → 3-hydroxy-2,6-dimethyl-5-methylene-heptanoyl-CoA  (mitochondria)
   Genes: V3C99_008624

93. 3-hydroxy-2,6-dimethyl-5-methylene-heptanoyl-CoA hydro-lyase, EC 4.2.1.18
   cis-2-methyl-5-isopropylhexa-2,5-dienoyl-CoA + H2O → 3-hydroxy-2,6-dimethyl-5-methylene-heptanoyl-CoA  (mitochondria)
   Genes: V3C99_008624

94. P1,P4-bis(5'-adenosyl)-tetraphosphate adenylohydrolase, EC 3.6.1.17
   H2O + P1,P4-bis(5-adenosyl)-tetraphosphate → AMP + ATP + 2 H+  (cytosol)
   Genes: V3C99_009208

95. (5-glutamyl)-peptide:amino-acid 5-glutamyltransferase, EC 2.3.2.2
   gamma-glutamyl-beta-cyanoalanine + H2O → glutamate + H+ + L-3-cyanoalanine  (extracellular)
   Genes: V3C99_005104
   Evidence: PMID 1968061

96. gamma-glutamyl-beta-aminopropiononitrile amidohydrolase, EC 2.3.2.2
   glutamate + 2 H+ + L-3-cyanoalanine → CO2 + gamma-glutamyl-3-aminopropiononitrile + H2O  (extracellular)
   Genes: V3C99_005104
   Evidence: PMID 1968061

97. 5-methyltetrahydropteroyltri-L-glutamate:L-selenohomocysteine Se-methyltransferase, EC 2.1.1.13
   5-methyltetrahydropteroyltri-L-glutamate + selenohomocysteine → selenomethionine + tetrahydropteroyltri-L-glutamate  (cytosol)
   Genes: V3C99_010919

98. Formation of Alanylalanine, EC 6.3.2.4
   ATP + 2 D-alanine → ADP + H+ + Pi + D-alanyl-D-alanine  (cytosol)

99. Hydrolysis of Alanylalanine
   H2O + D-alanyl-D-alanine ⇌ 2 alanine  (cytosol)
   Genes: V3C99_017660
   Evidence: PMID 6993048, 4652039, 4919261, 20178671, 12473676

100. MAR20013, EC 1.1.99.24
   AKG + (S)-3-hydroxybutanoate → acetoacetate + (R)-2-hydroxyglutarate  (mitochondria)
   Genes: V3C99_016776

101. MAR20044, EC 1.1.1.284
   hydroxymethylglutathione + NADP+ → formylglutathione + H+ + NADPH  (cytosol)
   Genes: V3C99_015227

102. MAR20099, EC 3.1.1.106
   H2O + 2-O-acetyl-ADP-D-ribose → H+ + acetate + ADP-ribose  (nucleus)
   Genes: V3C99_014358

103. MAR20100
   H2O + alpha-NAD(+) → H+ + ADP-ribose + nicotinamide  (nucleus)
   Genes: V3C99_014358

104. MAR20101, EC 3.1.1.106
   H2O + 3-O-acetyl-ADP-D-ribose → H+ + acetate + ADP-ribose  (nucleus)
   Genes: V3C99_014358

105. ATP:phosphorylase-b phosphotransferase, EC 2.7.11.19
   2 [phosphorylase B] + 4 ATP → [phosphorylase A] + 4 ADP  (cytosol)
   Genes: (V3C99_000306 and V3C99_002980 and V3C99_008856) or V3C99_000306 or V3C99_002980

106. [Phosphorylase a] phosphohydrolase, EC 3.1.3.17
   [phosphorylase A] + 4 H2O → 2 [phosphorylase B] + 4 H+ + 4 Pi  (cytosol)

107. [Pyruvate dehydrogenase (lipoamide)]-phosphate phosphohydrolase, EC 3.1.3.43
   [pyruvate dehydrogenase (acetyl transferring)]-phosphate + H2O → [pyruvate dehydrogenase (acetyl transferring)] + Pi  (cytosol)
   Genes: V3C99_003837

108. ATP:[pyruvate dehydrogenase (lipoamide)] phosphotransferase, EC 2.7.11.2
   [pyruvate dehydrogenase (acetyl transferring)] + ATP → [pyruvate dehydrogenase (acetyl transferring)]-phosphate + ADP + H+  (cytosol)
   Genes: V3C99_002895

109. Vitamin K:oxidized-dithiothreitol oxidoreductase, EC 1.1.4.1
   H2O + oxidized dithiothreitol + vitamin K → dithiothreitol + vitamin K epoxide  (cytosol)
   Genes: V3C99_002559

110. MAR09540, EC 4.4.1.16
   dithiothreitol + selenocysteine → alanine + H+ + oxidized dithiothreitol + selenide  (cytosol)
   Genes: V3C99_011220

Genes: V3C99_017615, V3C99_007477, V3C99_008847, V3C99_017293, V3C99_016930, V3C99_003985, V3C99_017307, V3C99_002654, V3C99_009208, V3C99_017758, V3C99_015302, V3C99_000306, V3C99_002980, V3C99_008856, V3C99_000785, V3C99_003223, V3C99_005874, V3C99_009138, V3C99_010148, V3C99_010820, V3C99_011145, V3C99_017207, V3C99_000123, V3C99_000156, V3C99_000580, V3C99_001249, V3C99_001850, V3C99_002064, V3C99_002337, V3C99_002448, V3C99_002542, V3C99_003065, V3C99_003143, V3C99_003559, V3C99_003577, V3C99_003715, V3C99_004044, V3C99_004117, V3C99_004186, V3C99_004955, V3C99_004964, V3C99_004992, V3C99_005056, V3C99_005160, V3C99_006057, V3C99_006170, V3C99_006388, V3C99_006454, V3C99_006553, V3C99_006613, V3C99_006615, V3C99_007090, V3C99_007605, V3C99_008572, V3C99_008800, V3C99_009399, V3C99_009586, V3C99_010325, V3C99_010886, V3C99_010892, V3C99_011646, V3C99_012104, V3C99_012793, V3C99_013070, V3C99_013632, V3C99_016089, V3C99_016168, V3C99_016398, V3C99_017697, V3C99_018781, V3C99_019178, V3C99_007437, V3C99_012446, V3C99_008746, V3C99_010186, V3C99_012929, V3C99_003218, V3C99_004346, V3C99_006211, V3C99_009160, V3C99_010197, V3C99_010446, V3C99_010856, V3C99_011481, V3C99_013029, V3C99_014162, V3C99_001014, V3C99_002040, V3C99_009614, V3C99_010406, V3C99_012047, V3C99_008737, V3C99_003195, V3C99_016533, V3C99_002680, V3C99_017691, V3C99_009003, V3C99_015246, V3C99_003146, V3C99_013086, V3C99_002024, V3C99_017328, V3C99_014062, V3C99_003837, V3C99_002895, V3C99_009366, V3C99_008878, V3C99_015968, V3C99_010071, V3C99_003049, V3C99_015170, V3C99_002301, V3C99_009671, V3C99_005617, V3C99_002827, V3C99_017153, V3C99_003315, V3C99_000153, V3C99_000022, V3C99_002559, V3C99_011220, V3C99_004839, V3C99_004813, V3C99_014667, V3C99_011160, V3C99_011273, V3C99_012834, V3C99_005914, V3C99_013298, V3C99_007180, V3C99_008085, V3C99_017083, V3C99_017838, V3C99_016271, V3C99_005448, V3C99_017156, V3C99_001141, V3C99_001712, V3C99_013685, V3C99_016653, V3C99_008624, V3C99_005104, V3C99_010919, V3C99_017660, V3C99_016776, V3C99_015227, V3C99_014358

Subsystem: Isolated